L-serine biosynthesis in Pontibacter mucosus

Class: Amino-acid biosynthesis. Proteins placed by automatic annotation (unreviewed entries).

Sub-pathway: L-serine from 3-phospho-D-glycerate
Step 1 of 3: phosphoglycerate dehydrogenase (EC 1.1.1.95); 2-oxoglutarate reductase (EC 1.1.1.399). Genes: C8N40_10719 (A0A2T5YF80)
  (2R)-3-phosphoglycerate + NAD(+) = 3-phosphooxypyruvate + NADH + H(+) [RHEA:12641]
  (R)-2-hydroxyglutarate + NAD(+) = 2-oxoglutarate + NADH + H(+) [RHEA:49612]
Step 2 of 3: phosphoserine transaminase (EC 2.6.1.52). Genes: C8N40_10718 (A0A2T5YF86)
  O-phospho-L-serine + 2-oxoglutarate = 3-phosphooxypyruvate + L-glutamate [RHEA:14329]
  4-(phosphooxy)-L-threonine + 2-oxoglutarate = (R)-3-hydroxy-2-oxo-4-phosphooxybutanoate + L-glutamate [RHEA:16573]
